Organism: Homo sapiens

Components:
PSEN1 (Presenilin-1, UniProt P49768)
ST3GAL1 (CMP-N-acetylneuraminate-beta-galactosamide-alpha-2,3-sialyltransferase 1, UniProt Q11201)

hu.MAP: huMAP3_05071.1
Evidence: machine learning method evidence used in automatic assertion (ECO:0008004)

Complex: Predicted complex PSEN1-ST3GAL1
Complex Portal accession: CPX-20707